# SNF2

Organism: Glycine max
Source: PlantGSEA

SNF2 Transcription Factor Gene Family

Genes (69):
Glyma01g13950, Glyma01g38150, Glyma01g45590, Glyma02g29380, Glyma02g42980, Glyma02g45000, Glyma03g11700, Glyma03g28040, Glyma03g28960, Glyma04g28970, Glyma05g17120, Glyma05g32740, Glyma06g41820, Glyma06g44540, Glyma07g07550, Glyma07g15880, Glyma07g19460, Glyma07g31180, Glyma07g38050, Glyma07g38180, Glyma08g00400, Glyma08g45330, Glyma08g45340, Glyma09g17220, Glyma09g36910,
Glyma09g39380, Glyma10g01080, Glyma10g04400, Glyma10g15990, Glyma10g30750, Glyma10g39630, Glyma10g43430, Glyma11g00640, Glyma11g07220, Glyma11g21600, Glyma11g35680, Glyma12g00450, Glyma12g00950, Glyma12g13180, Glyma12g14630, Glyma12g30540, Glyma12g31910, Glyma12g36460, Glyma13g17850, Glyma13g18650, Glyma13g25310, Glyma13g27170, Glyma13g28720, Glyma13g31700, Glyma13g38580,
Glyma14g03780, Glyma14g06090, Glyma15g07590, Glyma15g10370, Glyma15g14680, Glyma16g03950, Glyma17g02540, Glyma17g02640, Glyma17g04660, Glyma17g05390, Glyma17g33260, Glyma18g02720, Glyma18g46930, Glyma19g24760, Glyma19g31720, Glyma20g00830, Glyma20g21940, Glyma20g23390, Glyma20g28120
